A KEGG organism pathway
Organism: Simplicispira suum (Prokaryotes > Bacteria > Betaproteobacteria > Simplicispira)
The steps and any description are KEGG's general ones. This genome's genes are matched to them by orthology.

Reaction sequence 1:
(1) Acetyl-CoA + Oxaloacetate <=> Citrate. Citrate + CoA <=> Acetyl-CoA + H2O + Oxaloacetate (R00351, EC 2.3.3.1). Catalysed by citrate synthase: gltA (C6571_12550).
(2) Citrate <=> cis-Aconitate. Citrate <=> cis-Aconitate + H2O (R01325, EC 4.2.1.3). Catalysed by aconitate hydratase: acnA (C6571_03565); aconitate hydratase 2 / 2-methylisocitrate dehydratase: acnB (C6571_12600).
(3) cis-Aconitate <=> Isocitrate. Isocitrate <=> cis-Aconitate + H2O (R01900, EC 4.2.1.3). Catalysed by aconitate hydratase: acnA; aconitate hydratase 2 / 2-methylisocitrate dehydratase: acnB.
(4) Isocitrate => Glyoxylate. Isocitrate <=> Succinate + Glyoxylate (R00479, EC 4.1.3.1). Catalysed by isocitrate/methylisocitrate lyase: C6571_00475.
(5) Acetyl-CoA + Glyoxylate <=> (S)-Malate. (S)-Malate + CoA <=> Acetyl-CoA + H2O + Glyoxylate (R00472, EC 2.3.3.9). Catalysed by malate synthase: C6571_05785.
(6) (S)-Malate <=> Oxaloacetate. (S)-Malate + NAD+ <=> Oxaloacetate + NADH + H+ (R00342, EC 1.1.1.37). Catalysed by malate dehydrogenase: C6571_12585.

Reaction sequence 2 (genes listed for only part of it):
(1) Propanoyl-CoA => (S)-Methylmalonyl-CoA. ATP + Propanoyl-CoA + HCO3- <=> ADP + Orthophosphate + (S)-Methylmalonyl-CoA (R01859, EC 6.4.1.3). Catalysed by propionyl-CoA carboxylase alpha subunit: C6571_16605; propionyl-CoA carboxylase beta subunit: C6571_16600.
(2) (S)-Methylmalonyl-CoA => (R)-Methylmalonyl-CoA. Reaction R02765. No gene is listed for this step.
(3) (R)-Methylmalonyl-CoA <=> Succinyl-CoA (R00833, EC 5.4.99.2). Catalysed by methylmalonyl-CoA mutase: C6571_16590.

Further reactions:
- Acetyl-CoA => Acetoacetyl-CoA. 2 Acetyl-CoA <=> CoA + Acetoacetyl-CoA (R00238, EC 2.3.1.9). Catalysed by acetyl-CoA C-acetyltransferase: C6571_04835, C6571_08445, C6571_10295, C6571_14860, C6571_16110, C6571_17265, C6571_18945.
- Acetoacetyl-CoA => (R)-3-Hydroxybutanoyl-CoA. (R)-3-Hydroxybutanoyl-CoA + NADP+ <=> Acetoacetyl-CoA + NADPH + H+ (R01977, EC 1.1.1.36). Catalysed by acetoacetyl-CoA reductase: C6571_16115.
- 2-Phosphoglycolate => Glycolate. 2-Phosphoglycolate + H2O <=> Glycolate + Orthophosphate (R01334, EC 3.1.3.18). Catalysed by phosphoglycolate phosphatase: gph (C6571_05595), C6571_11640.
- Glycolate + Oxygen <=> Glyoxylate + Hydrogen peroxide (R00475, EC 1.1.3.15). Catalysed by glycolate dehydrogenase FAD-linked subunit: C6571_09200; glycolate dehydrogenase FAD-binding subunit: C6571_06470; glycolate dehydrogenase iron-sulfur subunit: C6571_06480.
- Hydrogen peroxide => Oxygen. 2 Hydrogen peroxide <=> Oxygen + 2 H2O (R00009, EC 1.11.1.6). Catalysed by catalase: C6571_14260.
- Glyoxylate + L-Glutamate => 2-Oxoglutarate + Glycine. Glycine + 2-Oxoglutarate <=> Glyoxylate + L-Glutamate (R00372, EC 2.6.1.-). Catalysed by 2-aminoadipate transaminase: C6571_09945, C6571_18000.
- Glyoxylate => Glycine. L-Alanine + Glyoxylate <=> Pyruvate + Glycine (R00369, EC 2.6.1.-). Catalysed by 2-aminoadipate transaminase: C6571_09945, C6571_18000.
- Glycine => L-Serine. 5,10-Methylenetetrahydrofolate + Glycine + H2O <=> Tetrahydrofolate + L-Serine (R00945, EC 2.1.2.1). Catalysed by glycine hydroxymethyltransferase: glyA (C6571_01165).
- Hydroxypyruvate => D-Glycerate. D-Glycerate + NAD+ <=> Hydroxypyruvate + NADH + H+ (R01388, EC 1.1.1.81). Catalysed by glyoxylate/hydroxypyruvate/2-ketogluconate reductase: C6571_02510.
- Hydroxypyruvate => D-Glycerate. D-Glycerate + NADP+ <=> Hydroxypyruvate + NADPH + H+ (R01392, EC 1.1.1.79, 1.1.1.81). Catalysed by glyoxylate/hydroxypyruvate/2-ketogluconate reductase: C6571_02510.
- Glycine => Ammonia. Glycine + Tetrahydrofolate + NAD+ <=> 5,10-Methylenetetrahydrofolate + Ammonia + CO2 + NADH + H+ (R01221, EC 1.4.1.27). Catalysed by glycine cleavage system P protein (glycine dehydrogenase): C6571_14205; dihydrolipoyl dehydrogenase: lpdA (C6571_03615), lpdA (C6571_15115), lpdA (C6571_15810), lpdA (C6571_17180), C6571_17490; glycine cleavage system T protein (aminomethyltransferase): gcvT (C6571_14215); glycine cleavage system H protein: gcvH (C6571_14210).
- Glyoxylate => 2-Hydroxy-3-oxopropanoate. 2 Glyoxylate <=> 2-Hydroxy-3-oxopropanoate + CO2 (R00013, EC 4.1.1.47). Catalysed by tartronate-semialdehyde synthase: gcl (C6571_15370).
- Formate <=> CO2. Formate + NAD+ <=> H+ + CO2 + NADH (R00519, EC 1.17.1.9). Catalysed by formate dehydrogenase major subunit: C6571_02645, C6571_02685; formate dehydrogenase iron-sulfur subunit: C6571_02640; formate dehydrogenase subunit gamma: C6571_02630; formate dehydrogenase beta subunit: C6571_02690.
- Glycolate <=> Glyoxylate. Glycolate + NADP+ <=> Glyoxylate + NADPH + H+ (R00465, EC 1.1.1.79). Catalysed by glyoxylate/hydroxypyruvate/2-ketogluconate reductase: C6571_02510.
- Glycolate => Glyoxylate. Glycolate + Acceptor <=> Glyoxylate + Reduced acceptor (R00476, EC 1.1.99.14). Catalysed by glycolate dehydrogenase FAD-linked subunit: C6571_09200; glycolate dehydrogenase FAD-binding subunit: C6571_06470; glycolate dehydrogenase iron-sulfur subunit: C6571_06480.
- L-Glutamate => L-Glutamine. ATP + L-Glutamate + Ammonia <=> ADP + Orthophosphate + L-Glutamine (R00253, EC 6.3.1.2). Catalysed by glutamine synthetase: glnA (C6571_00720).
- Hydroxypyruvate <=> 2-Hydroxy-3-oxopropanoate (R01394, EC 5.3.1.22). Catalysed by hydroxypyruvate isomerase: hyi (C6571_15375).
- D-Glycerate <=> 2-Hydroxy-3-oxopropanoate. D-Glycerate + NAD+ <=> 2-Hydroxy-3-oxopropanoate + NADH + H+ (R01745, EC 1.1.1.60). Catalysed by 2-hydroxy-3-oxopropionate reductase: C6571_15380.
- D-Glycerate <=> 2-Hydroxy-3-oxopropanoate. D-Glycerate + NADP+ <=> 2-Hydroxy-3-oxopropanoate + NADPH + H+ (R01747, EC 1.1.1.60). Catalysed by 2-hydroxy-3-oxopropionate reductase: C6571_15380.
- D-Glycerate => 2-Phospho-D-glycerate. D-Glycerate + ATP <=> 2-Phospho-D-glycerate + ADP (R08572, EC 2.7.1.165). Catalysed by glycerate 2-kinase: C6571_15385.
- Acetate => Acetyl-CoA. ATP + Acetate + CoA <=> AMP + Diphosphate + Acetyl-CoA (R00235, EC 6.2.1.1). Catalysed by acetyl-CoA synthetase: acs (C6571_17685), C6571_19115.
- 4-Hydroxy-2-oxoglutarate <=> Pyruvate + Glyoxylate (R00470, EC 4.1.3.42). Catalysed by 2-dehydro-3-deoxyphosphogluconate aldolase / (4S)-4-hydroxy-2-oxoglutarate aldolase: C6571_04370.
- N-Formylderivatives => Formate. N-Formyl-L-glutamate + H2O <=> Formate + L-Glutamate (R00525, EC 3.5.1.68). Catalysed by N-formylglutamate deformylase: hutG (C6571_06530).
- N-Formylderivatives => Formate. 10-Formyltetrahydrofolate + H2O <=> Formate + Tetrahydrofolate (R00944, EC 3.5.1.10). Catalysed by formyltetrahydrofolate deformylase: purU (C6571_09210).
- N-Formylderivatives => Formate. L-Formylkynurenine + H2O <=> Formate + L-Kynurenine (R01959, EC 3.5.1.9). Catalysed by arylformamidase: kynB (C6571_03530).
- meso-Tartaric acid <=> 2-Hydroxy-3-oxosuccinate. meso-Tartaric acid + NAD+ <=> 2-Hydroxy-3-oxosuccinate + NADH + H+ (R02545, EC 1.1.1.93). Catalysed by tartrate dehydrogenase/decarboxylase / D-malate dehydrogenase: C6571_12990.
- (R,R)-Tartaric acid <=> 2-Hydroxy-3-oxosuccinate. (R,R)-Tartaric acid + NAD+ <=> 2-Hydroxy-3-oxosuccinate + NADH + H+ (R06180, EC 1.1.1.93). Catalysed by tartrate dehydrogenase/decarboxylase / D-malate dehydrogenase: C6571_12990.

Other genes on the map:
- C6571_10390: glyoxylate/hydroxypyruvate reductase

Name of this pathway: Glyoxylate and dicarboxylate metabolism - Simplicispira suum
KEGG pathway simp00630
Class: Metabolism > Carbohydrate metabolism

Modules complete in this genome:
- Glyoxylate cycle (M00012)
- Glycine cleavage system (M00621)
